Biotin biosynthesis in Edaphosphingomonas laterariae

Class: Cofactor biosynthesis. Proteins placed by automatic annotation (unreviewed entries).

Sub-pathway: 7,8-diaminononanoate from 8-amino-7-oxononanoate (SAM route)
Step 1 of 1: adenosylmethionine--8-amino-7-oxononanoate transaminase (EC 2.6.1.62). Genes: bioA (SAMN06295912_10218, A0A239C729)
  (8S)-8-amino-7-oxononanoate + S-adenosyl-L-methionine = S-adenosyl-4-methylsulfanyl-2-oxobutanoate + (7R,8S)-7,8-diammoniononanoate [RHEA:16861]

Sub-pathway: biotin from 7,8-diaminononanoate
Step 1 of 2: dethiobiotin synthase (EC 6.3.3.3). Genes: bioD (SAMN06295912_10219, A0A239C6A7)
  (7R,8S)-7,8-diammoniononanoate + CO2 + ATP = (4R,5S)-dethiobiotin + ADP + phosphate + 3 H(+) [RHEA:15805]
  (7R,8S)-8-amino-7-(carboxyamino)nonanoate + ATP = (4R,5S)-dethiobiotin + ADP + phosphate + H(+) [RHEA:63684]
Step 2 of 2: biotin synthase (EC 2.8.1.6). Genes: bioB (SAMN06295912_10990, A0A239FKB5)
  (4R,5S)-dethiobiotin + (sulfur carrier)-SH + 2 reduced [2Fe-2S]-[ferredoxin] + 2 S-adenosyl-L-methionine = (sulfur carrier)-H + biotin + 2 5'-deoxyadenosine + 2 L-methionine + 2 oxidized [2Fe-2S]-[ferredoxin] [RHEA:22060]
